Menaquinone biosynthesis in Baekduia soli

Class: Quinol/quinone metabolism. Proteins placed by automatic annotation (unreviewed entries).

Sub-pathway: menaquinol from 1,4-dihydroxy-2-naphthoate
Step 1 of 2: 1,4-dihydroxy-2-naphthoate polyprenyltransferase (EC 2.5.1.74). Genes: menA (FSW04_15660, A0A5B8UD49)
  an all-trans-polyprenyl diphosphate + 1,4-dihydroxy-2-naphthoate + H(+) = a 2-demethylmenaquinol + CO2 + diphosphate [RHEA:26478]
Step 2 of 2: demethylmenaquinone methyltransferase (EC 2.1.1.163). Genes: ubiE (FSW04_03675, A0A5B8U176)
  a 2-demethylmenaquinol + S-adenosyl-L-methionine = a menaquinol + S-adenosyl-L-homocysteine + H(+) [RHEA:42640]

Not placed at a step:
Member: 2-succinyl-5-enolpyruvyl-6-hydroxy-3-cyclohexene-1-carboxylic-acid synthase (EC 2.2.1.9). Genes: menD (FSW04_15640, A0A5B8U6Z5)
  isochorismate + 2-oxoglutarate + H(+) = 5-enolpyruvoyl-6-hydroxy-2-succinyl-cyclohex-3-ene-1-carboxylate + CO2 [RHEA:25593]
Member: 1,4-dihydroxy-2-naphthoyl-CoA synthase (EC 4.1.3.36). Genes: menB (FSW04_15665, A0A5B8U7T7)
  2-succinylbenzoyl-CoA + H(+) = 1,4-dihydroxy-2-naphthoyl-CoA + H2O [RHEA:26562]
